One subsystem of AGORA2 Paenibacillus senegalimassiliensis CCUG 69869, a genome-scale metabolic model of Paenibacillus senegalimassiliensis CCUG 69869, version 2.01: 11 reactions and 11 genes.
Reactions are grouped by the subsystem they have in other AGORA2 strains.

reaction | equation | compartment | EC | gene rule | PMID
acyl-carrier protein synthase | apoprotein + CoA → acyl carrier protein + H+ + adenosine 3,5-bismonophosphate(4-) | cytoplasm | 2.7.8.7 | BN3279_RS02045 or BN3279_RS06090 | -
3-methyl-2-oxobutanoate hydroxymethyltransferase | 3-methyl-2-oxobutanoate + H2O + 5,10-Methylenetetrahydrofolate → 2-Dehydropantoate + 5,6,7,8-Tetrahydrofolate | cytoplasm | 2.1.2.11 | BN3279_RS17790 | -
2 dehydropantoate 2 reductase | 2-Dehydropantoate + H+ + NADPH ⇌ NADP+ + (R)-Pantoate | cytoplasm | 1.1.1.169 | BN3279_RS18275 or BN3279_RS04630 or BN3279_RS15935 | -
pantothenate synthase | beta-alanine + ATP + (R)-Pantoate → AMP + H+ + (R)-Pantothenate + Diphosphate | cytoplasm | 6.3.2.1 | BN3279_RS17795 | -
Pantothenate Kinase | ATP + (R)-Pantothenate → D-4-Phosphopantothenate + ADP + H+ | cytoplasm | 2.7.1.33 | BN3279_RS00360 | -
Phosphopantothenate-Cysteine Ligase | D-4-Phosphopantothenate + ATP + L-cysteine → N-((R)-4-Phosphopantothenoyl)-L-cysteine + AMP + H+ + Diphosphate | cytoplasm | 6.3.2.-, 6.3.2.5 | BN3279_RS16775 | -
Phosphopantothenoylcysteine Decarboxylase | N-((R)-4-Phosphopantothenoyl)-L-cysteine + H+ → CO2 + Pantetheine 4-phosphate | cytoplasm | 4.1.1.36 | BN3279_RS16775 | -
Phosphopantetheine Adenylyltransferase (Ec 2.7.7.3) | ATP + H+ + Pantetheine 4-phosphate → Dephospho-CoA + Diphosphate | cytoplasm | - | BN3279_RS21080 | -
Dephospho Coenzyme A Kinase | ATP + Dephospho-CoA → ADP + CoA + H+ | cytoplasm | 2.7.1.24 | BN3279_RS22995 | -
ATP:Pantothenate 4-Phosphotransferase | ATP + pantetheine ⇌ ADP + H+ + Pantetheine 4-phosphate | cytoplasm | 2.7.1.33 | BN3279_RS00360 | -
(R)-4-Phosphopantothenate:L-Cysteine Ligase Ec:6.3.2.5 | D-4-Phosphopantothenate + CTP + L-cysteine → N-((R)-4-Phosphopantothenoyl)-L-cysteine + CMP + H+ + Diphosphate | cytoplasm | 6.3.2.5 | BN3279_RS16775 | -

Subsystem: CoA synthesis